MapMan bin: development > squamosa promoter binding like (SPL);RNA > regulation of transcription > squamosa promoter binding protein family (SBP)
Species: Chlamydomonas reinhardtii
Database: MapMan bin assignment (MapMan 3, JGI v5.5)
Parent bin: development > squamosa promoter binding like (SPL);RNA > regulation of transcription

Genes assigned to this bin (9):
CHLRE_01g070932v5, CHLRE_02g112750v5, CHLRE_06g278229v5, CHLRE_06g300600v5, CHLRE_07g335150v5, CHLRE_10g433350v5, CHLRE_16g686100v5, CHLRE_16g692500v5, CHLRE_17g698233v5
